Pathway: Citrate cycle (TCA cycle) - Alistipes indistinctus
KEGG pathway ait00020
Organism: Alistipes indistinctus (Prokaryotes > Bacteria > Bacteroidota > Alistipes)
Projected from a reference pathway through KEGG orthologs, so not all of it need apply to this organism.
Class: Metabolism > Carbohydrate metabolism

The citrate cycle (TCA cycle, Krebs cycle) is an important aerobic pathway for the final steps of the oxidation of carbohydrates and fatty acids. The cycle starts with acetyl-CoA, the activated form of acetate, derived from glycolysis and pyruvate oxidation for carbohydrates and from beta oxidation of fatty acids. The two-carbon acetyl group in acetyl-CoA is transferred to the four-carbon compound of oxaloacetate to form the six-carbon compound of citrate. In a series of reactions two carbons in citrate are oxidized to CO2 and the reaction pathway supplies NADH for use in the oxidative phosphorylation and other metabolic processes. The pathway also supplies important precursor metabolites including 2-oxoglutarate. At the end of the cycle the remaining four-carbon part is transformed back to oxaloacetate. According to the genome sequence data, many organisms seem to lack genes for the full cycle, but contain genes for specific segments.

Citrate cycle, first carbon oxidation, oxaloacetate => 2-oxoglutarate (module M00010, complete in this genome):
1) Oxaloacetate + Acetyl-CoA <=> Citrate. Citrate + CoA <=> Acetyl-CoA + H2O + Oxaloacetate (R00351, EC 2.3.3.1). Catalysed by citrate synthase: AI2BBH_07040.
2) Citrate <=> Isocitrate. Citrate <=> cis-Aconitate + H2O (R01325, EC 4.2.1.3). Catalysed by aconitate hydratase: AI2BBH_05960. Then: Isocitrate <=> cis-Aconitate + H2O (R01900, EC 4.2.1.3). Catalysed by aconitate hydratase: AI2BBH_05960. Alternatively: Citrate <=> Isocitrate (R01324, EC 4.2.1.3). Catalysed by aconitate hydratase: AI2BBH_05960.
3) Isocitrate => 2-Oxoglutarate. Isocitrate + NADP+ <=> Oxalosuccinate + NADPH + H+ (R01899, EC 1.1.1.42). Catalysed by isocitrate dehydrogenase: AI2BBH_07030. Then: Oxalosuccinate <=> 2-Oxoglutarate + CO2 (R00268, EC 1.1.1.42). Catalysed by isocitrate dehydrogenase: AI2BBH_07030. Alternatively: Isocitrate + NADP+ <=> 2-Oxoglutarate + CO2 + NADPH + H+ (R00267, EC 1.1.1.42). Catalysed by isocitrate dehydrogenase: AI2BBH_07030.

Pyruvate oxidation, pyruvate => acetyl-CoA (module M00307, complete in this genome):
1) Pyruvate + Thiamin diphosphate => 2-(alpha-Hydroxyethyl)thiamine diphosphate. Reaction R00014. No gene is listed for this step.
2) 2-(alpha-Hydroxyethyl)thiamine diphosphate + Enzyme N6-(lipoyl)lysine => [Dihydrolipoyllysine-residue acetyltransferase] S-acetyldihydrolipoyllysine + Thiamin diphosphate. Reaction R03270. No gene is listed for this step.
3) [Dihydrolipoyllysine-residue acetyltransferase] S-acetyldihydrolipoyllysine <=> Acetyl-CoA + Enzyme N6-(dihydrolipoyl)lysine. Acetyl-CoA + Enzyme N6-(dihydrolipoyl)lysine <=> CoA + [Dihydrolipoyllysine-residue acetyltransferase] S-acetyldihydrolipoyllysine (R02569, EC 2.3.1.12). Catalysed by pyruvate dehydrogenase E2 component (dihydrolipoyllysine-residue acetyltransferase): pdhC (AI2BBH_15870).
- Alternative to steps 1-3: Pyruvate => Acetyl-CoA. Pyruvate + CoA + NAD+ <=> Acetyl-CoA + CO2 + NADH + H+ (R00209, EC 1.2.1.104). Catalysed by dihydrolipoyl dehydrogenase: AI2BBH_15860; pyruvate dehydrogenase E2 component (dihydrolipoyllysine-residue acetyltransferase): pdhC. Alternatively: 2 Reduced ferredoxin + Acetyl-CoA + CO2 + 2 H+ <=> 2 Oxidized ferredoxin + Pyruvate + CoA (R01196, EC 1.2.7.1, 1.2.7.11). Catalysed by 2-oxoglutarate/2-oxoacid ferredoxin oxidoreductase subunit alpha: AI2BBH_23690; 2-oxoglutarate/2-oxoacid ferredoxin oxidoreductase subunit beta: AI2BBH_23680; pyruvate-ferredoxin/flavodoxin oxidoreductase: AI2BBH_08930. Alternatively: Pyruvate + CoA + Oxidized flavodoxin <=> Acetyl-CoA + CO2 + Reduced flavodoxin (R10866, EC 1.2.8.1). Catalysed by pyruvate-ferredoxin/flavodoxin oxidoreductase: AI2BBH_08930.
4) Enzyme N6-(dihydrolipoyl)lysine <=> Enzyme N6-(lipoyl)lysine. Enzyme N6-(dihydrolipoyl)lysine + NAD+ <=> Enzyme N6-(lipoyl)lysine + NADH + H+ (R07618, EC 1.8.1.4). Catalysed by dihydrolipoyl dehydrogenase: AI2BBH_15860.

Citrate cycle (TCA cycle, Krebs cycle) (module M00009, partly present):
1) Acetyl-CoA + Oxaloacetate <=> Citrate. Reaction R00351 (AI2BBH_07040), as in step 1 of module M00010.
2) Citrate <=> Isocitrate. Reaction R01325 (AI2BBH_05960), as in step 2 of module M00010. Then: Reaction R01900 (AI2BBH_05960), as in step 2 of module M00010. Alternatively: Reaction R01324 (AI2BBH_05960), as in step 2 of module M00010.
3) Isocitrate => 2-Oxoglutarate. Reaction R01899 (AI2BBH_07030), as in step 3 of module M00010. Then: Reaction R00268 (AI2BBH_07030), as in step 3 of module M00010. Alternatively: Reaction R00267 (AI2BBH_07030), as in step 3 of module M00010.
4) 2-Oxoglutarate + Enzyme N6-(lipoyl)lysine => [Dihydrolipoyllysine-residue succinyltransferase] S-succinyldihydrolipoyllysine. Reaction R00621 then R03316 or R01700. No gene is listed for this step.
5) [Dihydrolipoyllysine-residue succinyltransferase] S-succinyldihydrolipoyllysine <=> Succinyl-CoA + Enzyme N6-(dihydrolipoyl)lysine. Reaction R02570. No gene is listed for this step.
6) Enzyme N6-(dihydrolipoyl)lysine <=> Enzyme N6-(lipoyl)lysine. Reaction R07618 (AI2BBH_15860), as in step 4 of module M00307.
- Alternative to steps 4-5: 2-Oxoglutarate <=> Succinyl-CoA. 2 Reduced ferredoxin + Succinyl-CoA + CO2 + 2 H+ <=> 2 Oxidized ferredoxin + 2-Oxoglutarate + CoA (R01197, EC 1.2.7.11, 1.2.7.3). Catalysed by 2-oxoglutarate/2-oxoacid ferredoxin oxidoreductase subunit alpha: AI2BBH_23690; 2-oxoglutarate/2-oxoacid ferredoxin oxidoreductase subunit beta: AI2BBH_23680; 2-oxoglutarate ferredoxin oxidoreductase subunit delta: AI2BBH_23700; 2-oxoglutarate ferredoxin oxidoreductase subunit gamma: AI2BBH_23670.
7) Succinyl-CoA <=> Succinate. Reaction R00405 or R00432 or R00727 or R10343. No gene is listed for this step.
8) Succinate <=> Fumarate. Quinone + Succinate <=> Hydroquinone + Fumarate (R02164, EC 1.3.5.1). Catalysed by succinate dehydrogenase flavoprotein subunit: AI2BBH_11160; succinate dehydrogenase iron-sulfur subunit: AI2BBH_11170; succinate dehydrogenase cytochrome b subunit: AI2BBH_11150.
9) Fumarate <=> (S)-Malate. (S)-Malate <=> Fumarate + H2O (R01082, EC 4.2.1.2). Catalysed by fumarate hydratase, class I: fumB (AI2BBH_19620).
10) (S)-Malate <=> Oxaloacetate. (S)-Malate + NAD+ <=> Oxaloacetate + NADH + H+ (R00342, EC 1.1.1.37). Catalysed by malate dehydrogenase: AI2BBH_07720, mdh (AI2BBH_14300).

Further reactions:
- Oxaloacetate => Phosphoenolpyruvate. ATP + Oxaloacetate <=> ADP + Phosphoenolpyruvate + CO2 (R00341, EC 4.1.1.49). Catalysed by phosphoenolpyruvate carboxykinase (ATP): pckA (AI2BBH_05250).
- Pyruvate => Oxaloacetate. ATP + Pyruvate + HCO3- <=> ADP + Orthophosphate + Oxaloacetate (R00344, EC 6.4.1.1). Catalysed by pyruvate carboxylase subunit B: oadA (AI2BBH_02190).

Modules complete in this genome:
- Citrate cycle, first carbon oxidation, oxaloacetate => 2-oxoglutarate (M00010)
- Pyruvate oxidation, pyruvate => acetyl-CoA (M00307)
